Organism: Buttiauxella brennerae ATCC 51605. Proteins placed by automatic annotation (unreviewed entries).

Member: aconitate hydratase (EC 4.2.1.3); 2-methylisocitrate dehydratase (EC 4.2.1.99). Genes: M975_0170 (A0A1B7IWZ5)
  citrate = D-threo-isocitrate [RHEA:10336]
  (2S,3R)-3-hydroxybutane-1,2,3-tricarboxylate = 2-methyl-cis-aconitate + H2O [RHEA:17941]

Pathway: propanoate degradation (organic acid metabolism) in Buttiauxella brennerae ATCC 51605.
